# External stimuli response > pathogen > pattern-triggered immunity (PTI) network > nematode elicitor response > receptor protein kinase (NILR)

Organism: Triticum dicoccoides
Source: MapMan bin assignment (PLAZA 5.0)

Genes assigned to this bin (4):
- TRIDC2BG027480
- LOC119352930 (probable LRR receptor-like serine/threonine-protein kinase At1g74360)
- TRIDC2AG023240
- TRIDC7BG053510

Identifier: 26.9.1.3.1
Parent bin: External stimuli response > pathogen > pattern-triggered immunity (PTI) network > nematode elicitor response
